Malonyl-CoA biosynthesis in Dokdonella koreensis DS-123

Class: Lipid metabolism. Proteins placed by automatic annotation (unreviewed entries).

Sub-pathway: malonyl-CoA from acetyl-CoA
Step 1 of 1: biotin carboxylase (EC 6.3.4.14). Genes: I596_402 (A0A167GDE4)
  N(6)-biotinyl-L-lysyl-[protein] + hydrogencarbonate + ATP = N(6)-carboxybiotinyl-L-lysyl-[protein] + ADP + phosphate + H(+) [RHEA:13501]
Step 1 of 1: acetyl-CoA carboxytransferase (EC 2.1.3.15). Genes: accA (I596_905, A0A161HJJ8), accD (I596_1964, A0A167GWZ9)
  N(6)-carboxybiotinyl-L-lysyl-[protein] + acetyl-CoA = N(6)-biotinyl-L-lysyl-[protein] + malonyl-CoA [RHEA:54728]
